Pathway: Citrate cycle (TCA cycle) - Caulobacter sp. K31
KEGG pathway cak00020
Organism: Caulobacter sp. K31 (Prokaryotes > Bacteria > Alphaproteobacteria > Caulobacter)
Projected from a reference pathway through KEGG orthologs, so not all of it need apply to this organism.
Class: Metabolism > Carbohydrate metabolism

Citrate cycle (TCA cycle, Krebs cycle) (module M00009, complete in this genome)
1. Acetyl-CoA + Oxaloacetate <=> Citrate. Citrate + CoA <=> Acetyl-CoA + H2O + Oxaloacetate (R00351, EC 2.3.3.1). Catalysed by citrate synthase: Caul_4948, Caul_4949, Caul_2787, Caul_0483.
2. Citrate <=> Isocitrate. Citrate <=> cis-Aconitate + H2O (R01325, EC 4.2.1.3). Catalysed by aconitate hydratase: Caul_4990. Then: Isocitrate <=> cis-Aconitate + H2O (R01900, EC 4.2.1.3). Catalysed by aconitate hydratase: Caul_4990. Alternatively: Citrate <=> Isocitrate (R01324, EC 4.2.1.3). Catalysed by aconitate hydratase: Caul_4990.
3. Isocitrate => 2-Oxoglutarate. Isocitrate + NADP+ <=> Oxalosuccinate + NADPH + H+ (R01899, EC 1.1.1.42). Catalysed by isocitrate dehydrogenase: Caul_3527. Then: Oxalosuccinate <=> 2-Oxoglutarate + CO2 (R00268, EC 1.1.1.42). Catalysed by isocitrate dehydrogenase: Caul_3527. Alternatively: Isocitrate + NADP+ <=> 2-Oxoglutarate + CO2 + NADPH + H+ (R00267, EC 1.1.1.42). Catalysed by isocitrate dehydrogenase: Caul_3527.
4. 2-Oxoglutarate + Enzyme N6-(lipoyl)lysine => [Dihydrolipoyllysine-residue succinyltransferase] S-succinyldihydrolipoyllysine. 2-Oxoglutarate + Thiamin diphosphate <=> 3-Carboxy-1-hydroxypropyl-ThPP + CO2 (R00621, EC 1.2.4.2). Catalysed by 2-oxoglutarate dehydrogenase E1 component: Caul_0231. Then: 3-Carboxy-1-hydroxypropyl-ThPP + Enzyme N6-(lipoyl)lysine <=> [Dihydrolipoyllysine-residue succinyltransferase] S-succinyldihydrolipoyllysine + Thiamin diphosphate (R03316, EC 1.2.4.2). Catalysed by 2-oxoglutarate dehydrogenase E1 component: Caul_0231. Alternatively: 2-Oxoglutarate + Enzyme N6-(lipoyl)lysine <=> [Dihydrolipoyllysine-residue succinyltransferase] S-succinyldihydrolipoyllysine + CO2 (R01700, EC 1.2.4.2). Catalysed by 2-oxoglutarate dehydrogenase E1 component: Caul_0231.
5. [Dihydrolipoyllysine-residue succinyltransferase] S-succinyldihydrolipoyllysine <=> Succinyl-CoA + Enzyme N6-(dihydrolipoyl)lysine. Succinyl-CoA + Enzyme N6-(dihydrolipoyl)lysine <=> CoA + [Dihydrolipoyllysine-residue succinyltransferase] S-succinyldihydrolipoyllysine (R02570, EC 2.3.1.61). Catalysed by 2-oxoglutarate dehydrogenase E2 component (dihydrolipoamide succinyltransferase): Caul_0232.
6. Enzyme N6-(dihydrolipoyl)lysine <=> Enzyme N6-(lipoyl)lysine. Enzyme N6-(dihydrolipoyl)lysine + NAD+ <=> Enzyme N6-(lipoyl)lysine + NADH + H+ (R07618, EC 1.8.1.4). Catalysed by dihydrolipoyl dehydrogenase: Caul_0235, Caul_2755, Caul_1873.
7. Succinyl-CoA <=> Succinate. ATP + Succinate + CoA <=> ADP + Orthophosphate + Succinyl-CoA (R00405, EC 6.2.1.5). Catalysed by succinyl-CoA synthetase alpha subunit: Caul_0230; succinyl-CoA synthetase beta subunit: Caul_0229. Alternatively: Succinyl-CoA + Acetate <=> Acetyl-CoA + Succinate (R10343, EC 2.8.3.18). Catalysed by succinyl-CoA:acetate CoA-transferase: Caul_5056.
8. Succinate <=> Fumarate. Quinone + Succinate <=> Hydroquinone + Fumarate (R02164, EC 1.3.5.1). Catalysed by succinate dehydrogenase flavoprotein subunit: Caul_4838; succinate dehydrogenase iron-sulfur subunit: Caul_4837; succinate dehydrogenase cytochrome b subunit: Caul_4840; succinate dehydrogenase membrane anchor subunit: Caul_4839.
9. Fumarate <=> (S)-Malate. (S)-Malate <=> Fumarate + H2O (R01082, EC 4.2.1.2). Catalysed by fumarate hydratase, class II: Caul_3367.
10. (S)-Malate <=> Oxaloacetate. (S)-Malate + NAD+ <=> Oxaloacetate + NADH + H+ (R00342, EC 1.1.1.37). Catalysed by malate dehydrogenase: Caul_5004.

Pyruvate oxidation, pyruvate => acetyl-CoA (module M00307, complete in this genome)
1. Pyruvate + Thiamin diphosphate => 2-(alpha-Hydroxyethyl)thiamine diphosphate. Pyruvate + Thiamin diphosphate <=> 2-(alpha-Hydroxyethyl)thiamine diphosphate + CO2 (R00014, EC 1.2.4.1). Catalysed by pyruvate dehydrogenase E1 component subunit alpha: Caul_2760; pyruvate dehydrogenase E1 component subunit beta: Caul_2759; pyruvate dehydrogenase E1 component: Caul_3079.
2. 2-(alpha-Hydroxyethyl)thiamine diphosphate + Enzyme N6-(lipoyl)lysine <=> [Dihydrolipoyllysine-residue acetyltransferase] S-acetyldihydrolipoyllysine + Thiamin diphosphate (R03270, EC 1.2.4.1). Catalysed by pyruvate dehydrogenase E1 component subunit alpha: Caul_2760; pyruvate dehydrogenase E1 component subunit beta: Caul_2759; pyruvate dehydrogenase E1 component: Caul_3079.
3. [Dihydrolipoyllysine-residue acetyltransferase] S-acetyldihydrolipoyllysine <=> Acetyl-CoA + Enzyme N6-(dihydrolipoyl)lysine. Acetyl-CoA + Enzyme N6-(dihydrolipoyl)lysine <=> CoA + [Dihydrolipoyllysine-residue acetyltransferase] S-acetyldihydrolipoyllysine (R02569, EC 2.3.1.12). Catalysed by pyruvate dehydrogenase E2 component (dihydrolipoyllysine-residue acetyltransferase): Caul_0581, Caul_2757.
- Alternative to steps 1-3: Pyruvate => Acetyl-CoA. Pyruvate + CoA + NAD+ <=> Acetyl-CoA + CO2 + NADH + H+ (R00209, EC 1.2.1.104). Catalysed by pyruvate dehydrogenase E1 component subunit alpha: Caul_2760; pyruvate dehydrogenase E1 component subunit beta: Caul_2759; pyruvate dehydrogenase E1 component: Caul_3079; dihydrolipoyl dehydrogenase: Caul_0235, Caul_2755, Caul_1873; pyruvate dehydrogenase E2 component (dihydrolipoyllysine-residue acetyltransferase): Caul_0581, Caul_2757.
4. Enzyme N6-(dihydrolipoyl)lysine <=> Enzyme N6-(lipoyl)lysine. Reaction R07618 (Caul_0235, Caul_2755, Caul_1873), as in step 6 of module M00009.

Modules complete in this genome
- Citrate cycle, first carbon oxidation, oxaloacetate => 2-oxoglutarate (M00010)
- Citrate cycle, second carbon oxidation, 2-oxoglutarate => oxaloacetate (M00011)
- Citrate cycle (TCA cycle, Krebs cycle) (M00009)
- Pyruvate oxidation, pyruvate => acetyl-CoA (M00307)
